L-proline biosynthesis in Penicillium antarcticum

Class: Amino-acid biosynthesis. Proteins placed by automatic annotation (unreviewed entries).

Sub-pathway: L-glutamate 5-semialdehyde from L-glutamate
Step 2 of 2: glutamate-5-semialdehyde dehydrogenase (EC 1.2.1.41). Genes: PENANT_c048G07880 (A0A1V6PRJ5)
  L-glutamate 5-semialdehyde + phosphate + NADP(+) = L-glutamyl 5-phosphate + NADPH + H(+) [RHEA:19541]

Sub-pathway: L-glutamate 5-semialdehyde from L-ornithine
Step 1 of 1: ornithine aminotransferase (EC 2.6.1.13). Genes: PENANT_c028G02311 (A0A1V6PWC0)
  a 2-oxocarboxylate + L-ornithine = L-glutamate 5-semialdehyde + an L-alpha-amino acid [RHEA:13877]

Sub-pathway: L-proline from L-glutamate 5-semialdehyde
Step 1 of 1: pyrroline-5-carboxylate reductase (EC 1.5.1.2). Genes: PENANT_c002G09892 (A0A1V6QK48)
  L-proline + NADP(+) = (S)-1-pyrroline-5-carboxylate + NADPH + 2 H(+) [RHEA:14109]
